Viral life cycle - HIV-1 - Marinobacter adhaerens
KEGG pathway mad03250
Organism: Marinobacter adhaerens (Prokaryotes > Bacteria > other Gammaproteobacteria > Marinobacter)
Projected from a reference pathway through KEGG orthologs, so not all of it need apply to this organism.
Class: Genetic Information Processing > Information processing in viruses

Genes:
HP15_1765: HD superfamily phosphohydrolase [K22544; EC 3.1.5.-]
HP15_1541: peptidyl-prolyl cis-trans isomerase, cyclophilin type [K03767; EC 5.2.1.8]
